A KEGG organism pathway
Organism: Dipodomys merriami (Merriam's kangaroo rat) (Eukaryotes > Animals > Mammals > Rodents)
Projected from a reference pathway through KEGG orthologs, so not all of it need apply to this organism.
Only part of this genome's gene assignments is listed here.

[Reaction sequence 1]
(1) Pyruvate + Thiamin diphosphate => 2-(alpha-Hydroxyethyl)thiamine diphosphate. Pyruvate + Thiamin diphosphate <=> 2-(alpha-Hydroxyethyl)thiamine diphosphate + CO2 (R00014, EC 1.2.4.1). Catalysed by pyruvate dehydrogenase E1 component subunit alpha: Pdha2 (138826780), Pdha1 (138840451); pyruvate dehydrogenase E1 component subunit beta: Pdhb (138824705).
(2) 2-(alpha-Hydroxyethyl)thiamine diphosphate + Enzyme N6-(lipoyl)lysine <=> [Dihydrolipoyllysine-residue acetyltransferase] S-acetyldihydrolipoyllysine + Thiamin diphosphate (R03270, EC 1.2.4.1). Catalysed by pyruvate dehydrogenase E1 component subunit alpha: Pdha2, Pdha1; pyruvate dehydrogenase E1 component subunit beta: Pdhb.
(3) [Dihydrolipoyllysine-residue acetyltransferase] S-acetyldihydrolipoyllysine <=> Acetyl-CoA + Enzyme N6-(dihydrolipoyl)lysine. Acetyl-CoA + Enzyme N6-(dihydrolipoyl)lysine <=> CoA + [Dihydrolipoyllysine-residue acetyltransferase] S-acetyldihydrolipoyllysine (R02569, EC 2.3.1.12). Catalysed by pyruvate dehydrogenase E2 component (dihydrolipoyllysine-residue acetyltransferase): Dlat (138838932).
Alternative to steps 1-3: Pyruvate => Acetyl-CoA. Pyruvate + CoA + NAD+ <=> Acetyl-CoA + CO2 + NADH + H+ (R00209, EC 1.2.1.104). Catalysed by pyruvate dehydrogenase E1 component subunit alpha: Pdha2, Pdha1; pyruvate dehydrogenase E1 component subunit beta: Pdhb; dihydrolipoyl dehydrogenase: Dld (138809563); pyruvate dehydrogenase E2 component (dihydrolipoyllysine-residue acetyltransferase): Dlat.
(4) Enzyme N6-(dihydrolipoyl)lysine <=> Enzyme N6-(lipoyl)lysine. Enzyme N6-(dihydrolipoyl)lysine + NAD+ <=> Enzyme N6-(lipoyl)lysine + NADH + H+ (R07618, EC 1.8.1.4). Catalysed by dihydrolipoyl dehydrogenase: Dld.

[Further reactions]
(S)-Malate <=> Pyruvate + CO2. (S)-Malate + NADP+ <=> Pyruvate + CO2 + NADPH + H+ (R00216, EC 1.1.1.40). Catalysed by malate dehydrogenase (oxaloacetate-decarboxylating)(NADP+): Me1 (138819504), Me3 (138836328).
Oxaloacetate <=> (S)-Malate. (S)-Malate + NAD+ <=> Oxaloacetate + NADH + H+ (R00342, EC 1.1.1.37). Catalysed by malate dehydrogenase: Mdh2 (138834869).
Phosphoenolpyruvate => Pyruvate. ATP + Pyruvate <=> ADP + Phosphoenolpyruvate (R00200, EC 2.7.1.40). Catalysed by pyruvate kinase: Pkm (138841941).
Acetyl phosphate => Acetate. Acetyl phosphate + H2O <=> Acetate + Orthophosphate (R00317, EC 3.6.1.7). Catalysed by acylphosphatase: Acyp2 (138829282), Acyp1 (138832232).
Acetyl-CoA => Acetate. Acetyl-CoA + H2O <=> CoA + Acetate (R00227, EC 3.1.2.1). Catalysed by acetyl-CoA hydrolase: 138807215, Acot12 (138832916).
Acetate <=> Acetyl adenylate. ATP + Acetate <=> Diphosphate + Acetyl adenylate (R00316, EC 6.2.1.1). Catalysed by acetyl-CoA synthetase: Acss1 (138816655), Acss2 (138816913).
Acetyl adenylate <=> Acetyl-CoA. Acetyl adenylate + CoA <=> AMP + Acetyl-CoA (R00236, EC 6.2.1.1). Catalysed by acetyl-CoA synthetase: Acss1, Acss2.
(S)-Malate <=> Pyruvate. (S)-Malate + NAD+ <=> Pyruvate + CO2 + NADH + H+ (R00214, EC 1.1.1.38). Catalysed by malate dehydrogenase (oxaloacetate-decarboxylating): Me2 (138831991).
Acetyl-CoA => Malonyl-CoA. ATP + Acetyl-CoA + HCO3- <=> ADP + Orthophosphate + Malonyl-CoA (R00742, EC 6.4.1.2). Catalysed by acetyl-CoA carboxylase / biotin carboxylase 2: Acacb (138808438), 138829826; acetyl-CoA carboxylase / biotin carboxylase 1: Acaca (138830636).
Phosphoenolpyruvate => Pyruvate. Nucleoside triphosphate + Pyruvate <=> NDP + Phosphoenolpyruvate (R02320, EC 2.7.1.40). Catalysed by pyruvate kinase: Pkm.
Oxaloacetate <=> Phosphoenolpyruvate. GTP + Oxaloacetate <=> GDP + Phosphoenolpyruvate + CO2 (R00431, EC 4.1.1.32). Catalysed by phosphoenolpyruvate carboxykinase (GTP): Pck1 (138805298), Pck2 (138829291).
Oxaloacetate <=> Phosphoenolpyruvate. ITP + Oxaloacetate <=> IDP + Phosphoenolpyruvate + CO2 (R00726, EC 4.1.1.32). Catalysed by phosphoenolpyruvate carboxykinase (GTP): Pck1, Pck2.
(S)-Malate <=> Fumarate. (S)-Malate <=> Fumarate + H2O (R01082, EC 4.2.1.2). Catalysed by fumarate hydratase, class II: Fh (138835749).
(S)-Lactate <=> Pyruvate. (S)-Lactate + NAD+ <=> Pyruvate + NADH + H+ (R00703, EC 1.1.1.27). Catalysed by L-lactate dehydrogenase: Ldhb (138820118), Ldha (138834066).
Ethanol <=> Acetaldehyde. Ethanol + NADP+ <=> Acetaldehyde + NADPH + H+ (R00746, EC 1.1.1.2). Catalysed by alcohol dehydrogenase (NADP+): Akr1a1 (138803399), 138823617.
Acetaldehyde <=> Acetate. Acetaldehyde + NAD+ + H2O <=> Acetate + NADH + H+ (R00710, EC 1.2.1.3). Catalysed by aldehyde dehydrogenase (NAD+): 138816180; aldehyde dehydrogenase family 9 member A1: Aldh9a1 (138835701).
Ethanol <=> Acetaldehyde. Ethanol + NAD+ <=> Acetaldehyde + NADH + H+ (R00754, EC 1.1.1.1). Catalysed by S-(hydroxymethyl)glutathione dehydrogenase / alcohol dehydrogenase: 138826923; alcohol dehydrogenase 1/7: Adh7 (138826783), 138826929.
(R)-Lactaldehyde <=> Methylglyoxal. (R)-Lactaldehyde + NAD+ <=> Methylglyoxal + NADH + H+ (R02527, EC 1.1.1.79). Catalysed by glyoxylate/hydroxypyruvate reductase: 138807551, Grhpr (138818887).
(R)-S-Lactoylglutathione <=> Methylglyoxal. (R)-S-Lactoylglutathione <=> Glutathione + Methylglyoxal (R02530, EC 4.4.1.5). Catalysed by lactoylglutathione lyase: Glo1 (138828101), 138836341.

The pathway described above: Pyruvate metabolism - Dipodomys merriami (Merriam's kangaroo rat)
KEGG pathway dmer00620
Class: Metabolism > Carbohydrate metabolism

[Modules complete in this genome]
Pyruvate oxidation, pyruvate => acetyl-CoA (M00307)
